1229621.4 (emmamglass/ProbioticsAndWomensHealth): Starch and sucrose metabolism
Organism: Anaerostipes rhamnosivorans
12 reactions and 27 genes.
The model file names no subsystems; reactions are grouped by the subsystem or pathway that their identifiers have in BiGG, VMH, KEGG or MetaCyc, so a group may be only a fragment of its pathway.
Gene identifiers with a prefix, such as cpat:CLPA_c29830, appear to be sequence matches in KEGG and can belong to other species.

1. R06212, EC 2.7.1.69
   Sucrose + Protein N-pros-phosphohistidine <-> 6-Phosphosucrose + Protein histidine  (cytosol)
   Genes: cpat:CLPA_c29830 or arf:AR1Y2_1023

2. Beta-Fructofuranosidase, EC 3.2.1.26
   H2O + 6-Phosphosucrose <-> D-glucose-6-phosphate + D-Fructose  (cytosol)
   Genes: arf:AR1Y2_1024

3. rxn11965, EC 2.7.1.69
   TRHL + Protein N-pros-phosphohistidine <-> Trehalose 6-phosphate + Protein histidine  (cytosol)
   Genes: arf:AR1Y2_0653 or arf:AR1Y2_3309 or phx:KGNDJEFE_00644 or arf:AR1Y2_3184

4. Alpha,Alpha-Trehalose-6-Phosphate Phosphoglucohydrolase, EC 3.2.1.122
   H2O + Trehalose 6-phosphate <-> ALPHA-D-GLUCOSE + 6-O-phosphonato-alpha-D-glucopyranose  (cytosol)
   Genes: arf:AR1Y2_0654 or arf:AR1Y2_3310

5. maltose glucohydrolase, EC 3.2.1.20
   H2O + Maltose <-> 2 ALPHA-D-GLUCOSE  (cytosol)
   Genes: meku:HUW50_15760 or arf:AR1Y2_2314

6. R06088, EC 3.2.1.20, 3.2.1.26, 3.2.1.48
   H2O + Sucrose <-> FRUCTOSE + ALPHA-D-GLUCOSE  (cytosol)
   Genes: meku:HUW50_15760 or arf:AR1Y2_1024 or arf:AR1Y2_2314

7. Maltose-6'-phosphate 6-phosphoglucohydrolase, EC 3.2.1.122
   H2O + maltose-6-phosphate <-> ALPHA-D-GLUCOSE + 6-O-phosphonato-alpha-D-glucopyranose  (cytosol)
   Genes: arf:AR1Y2_3310

8. Hexokinase, EC 2.7.1.1, 2.7.1.4
   ATP + FRUCTOSE <-> ADP + H+ + 6-O-phosphonato-beta-D-fructofuranose  (cytosol)
   Genes: arf:AR1Y2_1025 or cthm:CFE_0367

9. Protein-N(pai)-phosphohistidine:sugar N(pai)-phosphotransferase, EC 2.7.1.69
   Maltose + Protein N-pros-phosphohistidine <-> maltose-6-phosphate + Protein histidine  (cytosol)
   Genes: arf:AR1Y2_3309 or arf:AR1Y2_3312 or phx:KGNDJEFE_00644 or arf:AR1Y2_3184 or caer:CSV91_06825

10. 1,4-alpha-D-Glucan:orthophosphate alpha-D-glucosyltransferase, EC 2.4.1.1
   Glucose-1-phosphate + Amylose <-> Starch + Phosphate  (cytosol)
   Genes: arf:AR1Y2_0459 or arf:AR1Y2_2315

11. beta-D-Glucose 1-phosphate 1,6-phosphomutase, EC 5.4.2.6
   beta-D-Glucose 1-phosphate <-> beta-D-Glucose 6-phosphate  (cytosol)
   Genes: cbut:ATN24_19360 or arf:AR1Y2_1509 or aarg:Aargi30884_05980 or lot:AXF11_09705 or wij:BWZ20_02400 or hye:AM218_05830 or stw:Y1U_C0364

12. Adenosine Diphosphate Glucose Pyrophosphorylase, EC 2.7.7.27
   ATP + Glucose-1-phosphate -> ADPglucose + PPi  (cytosol)
   Genes: spon:HME9304_00711 or arf:AR1Y2_2318 or arf:AR1Y2_2317